L-arabinan degradation in Sediminibacillus albus

Class: Glycan metabolism. Proteins placed by automatic annotation (unreviewed entries).

Other members. Genes: SAMN05216243_1523 (A0A1G8YBT7)
